A KEGG organism pathway
Organism: Penicillium rubens (Eukaryotes > Fungi > Ascomycetes > Eurotiomycetes)
Projected from a reference pathway through KEGG orthologs, so not all of it need apply to this organism.

## Reaction sequence 1
(1) D-Fructose 6-phosphate => D-Glucosamine 6-phosphate. L-Glutamine + D-Fructose 6-phosphate <=> L-Glutamate + D-Glucosamine 6-phosphate (R00768, EC 2.6.1.16). Catalysed by glutamine---fructose-6-phosphate transaminase (isomerizing): N7525_000113.
(2) D-Glucosamine 6-phosphate => N-Acetyl-D-glucosamine 6-phosphate. Acetyl-CoA + D-Glucosamine 6-phosphate <=> CoA + N-Acetyl-D-glucosamine 6-phosphate (R02058, EC 2.3.1.4). Catalysed by glucosamine-phosphate N-acetyltransferase: N7525_004011.
(3) N-Acetyl-D-glucosamine 6-phosphate <=> N-Acetyl-alpha-D-glucosamine 1-phosphate (R08193, EC 5.4.2.3). Catalysed by phosphoacetylglucosamine mutase: N7525_000243.
(4) N-Acetyl-alpha-D-glucosamine 1-phosphate => UDP-N-acetyl-alpha-D-glucosamine. UTP + N-Acetyl-alpha-D-glucosamine 1-phosphate <=> Diphosphate + UDP-N-acetyl-alpha-D-glucosamine (R00416, EC 2.7.7.23). Catalysed by UDP-N-acetylglucosamine/UDP-N-acetylgalactosamine diphosphorylase: N7525_007769.

## Reaction sequence 2
(1) alpha-D-Glucose => alpha-D-Glucose 6-phosphate. ATP + alpha-D-Glucose <=> ADP + alpha-D-Glucose 6-phosphate (R01786, EC 2.7.1.1). Catalysed by hexokinase: N7525_004038, N7525_005393, N7525_006968, N7525_009681, N7525_009851.
(2) alpha-D-Glucose 6-phosphate <=> D-Glucose 1-phosphate. D-Glucose 1-phosphate <=> alpha-D-Glucose 6-phosphate (R00959, EC 5.4.2.2). Catalysed by phosphoglucomutase: N7525_000838, N7525_008876.
(3) D-Glucose 1-phosphate <=> UDP-glucose. UTP + D-Glucose 1-phosphate <=> Diphosphate + UDP-glucose (R00289, EC 2.7.7.9). Catalysed by UTP--glucose-1-phosphate uridylyltransferase: N7525_007847.

## Reaction sequence 3
(1) D-Mannose => D-Mannose 6-phosphate. ATP + D-Mannose <=> ADP + D-Mannose 6-phosphate (R01326, EC 2.7.1.1). Catalysed by hexokinase: N7525_004038, N7525_005393, N7525_006968, N7525_009681, N7525_009851.
(2) D-Mannose 6-phosphate <=> D-Mannose 1-phosphate (R01818, EC 5.4.2.8). Catalysed by phosphomannomutase: N7525_000143.
(3) D-Mannose 1-phosphate <=> GDP-mannose. GTP + D-Mannose 1-phosphate <=> Diphosphate + GDP-mannose (R00885, EC 2.7.7.13). Catalysed by mannose-1-phosphate guanylyltransferase: N7525_001644, N7525_005625.

## Reaction sequence 4
(1) alpha-D-Galactose => alpha-D-Galactose 1-phosphate. ATP + alpha-D-Galactose <=> ADP + alpha-D-Galactose 1-phosphate (R01092, EC 2.7.1.6). Catalysed by galactokinase: N7525_003166.
(2) alpha-D-Galactose 1-phosphate <=> UDP-alpha-D-galactose. UDP-glucose + alpha-D-Galactose 1-phosphate <=> D-Glucose 1-phosphate + UDP-alpha-D-galactose (R00955, EC 2.7.7.12). Catalysed by UDPglucose--hexose-1-phosphate uridylyltransferase: N7525_009955.

## Reaction sequence 5
(1) UDP-glucose <=> UDP-alpha-D-galactose (R00291, EC 5.1.3.2). Catalysed by UDP-glucose 4-epimerase: N7525_007618, N7525_009025.
(2) UDP-alpha-D-galactose <=> UDP-alpha-D-galactofuranose (R00505, EC 5.4.99.9). Catalysed by UDP-galactopyranose mutase: N7525_000874.

## Further reactions
- N-Acetyl-alpha-D-galactosamine 1-phosphate <=> UDP-N-acetyl-D-galactosamine. UTP + N-Acetyl-alpha-D-galactosamine 1-phosphate <=> Diphosphate + UDP-N-acetyl-D-galactosamine (R10183, EC 2.7.7.83). Catalysed by UDP-N-acetylglucosamine/UDP-N-acetylgalactosamine diphosphorylase: N7525_007769.
- D-Fructose 6-phosphate <=> D-Mannose 6-phosphate. D-Mannose 6-phosphate <=> D-Fructose 6-phosphate (R00772, EC 5.3.1.8). Catalysed by mannose-6-phosphate isomerase: N7525_002969, N7525_003352, N7525_004666.
- D-Glucosamine 6-phosphate => D-Fructose 6-phosphate. D-Glucosamine 6-phosphate + H2O <=> D-Fructose 6-phosphate + Ammonia (R00765, EC 3.5.99.6). Catalysed by glucosamine-6-phosphate deaminase: N7525_005257.
- UDP-N-acetyl-alpha-D-glucosamine => Chitin. UDP-N-acetyl-alpha-D-glucosamine + Chitin <=> UDP + Chitin (R02335, EC 2.4.1.16). Catalysed by chitin synthase: N7525_001409, N7525_001410, N7525_002206, N7525_002468, N7525_002726, N7525_003530, N7525_004068, N7525_006157, N7525_008938.
- Chitin => N-Acetyl-D-glucosamine. Chitin + H2O <=> N-Acetyl-D-glucosamine + Chitin (R01206, EC 3.2.1.14). Catalysed by chitinase: N7525_000155, N7525_002804, N7525_003227, N7525_003886, N7525_004633, N7525_004999, N7525_006078, N7525_007351.
- N-Acetyl-D-glucosamine 6-phosphate => D-Glucosamine 6-phosphate. N-Acetyl-D-glucosamine 6-phosphate + H2O <=> D-Glucosamine 6-phosphate + Acetate (R02059, EC 3.5.1.25). Catalysed by N-acetylglucosamine-6-phosphate deacetylase: N7525_005260.
- D-Glucosamine => D-Glucosamine 6-phosphate. ATP + D-Glucosamine <=> ADP + D-Glucosamine 6-phosphate (R01961, EC 2.7.1.1). Catalysed by hexokinase: N7525_004038, N7525_005393, N7525_006968, N7525_009681, N7525_009851.
- Chitosan => D-Glucosaminide. Chitosan + H2O <=> D-Glucosaminide + Chitosan (R02833, EC 3.2.1.132). Catalysed by chitosanase: N7525_001778.
- D-Glucosaminide => D-Glucosamine. D-Glucosamine + D-Glucosaminide <=> D-Glucosaminide + H2O (R01966, EC 3.2.1.165). Catalysed by exo-1,4-beta-D-glucosaminidase: N7525_001260.
- Chitin => Chitobiose. Chitin + H2O <=> Chitobiose + Chitin (R02334, EC 3.2.1.14). Catalysed by chitinase: N7525_000155, N7525_002804, N7525_003227, N7525_003886, N7525_004633, N7525_004999, N7525_006078, N7525_007351.
- Chitobiose => N-Acetyl-D-glucosamine. Chitobiose + H2O <=> 2 N-Acetyl-D-glucosamine (R00022, EC 3.2.1.52). Catalysed by beta-N-acetylhexosaminidase: N7525_000844, N7525_005256; hexosaminidase: N7525_003922, N7525_009430.
- N-Acetylmuramic acid 6-phosphate <=> N-Acetyl-D-glucosamine 6-phosphate. (R)-Lactate + N-Acetyl-D-glucosamine 6-phosphate <=> N-Acetylmuramic acid 6-phosphate + H2O (R08555, EC 4.2.1.126). Catalysed by N-acetylmuramic acid 6-phosphate etherase: N7525_001279.
- alpha-D-Glucose 6-phosphate <=> beta-D-Fructose 6-phosphate (R02740, EC 5.3.1.9). Catalysed by glucose-6-phosphate isomerase: N7525_004388.
- alpha-D-Glucose 6-phosphate <=> D-Fructose 6-phosphate (R13199, EC 5.3.1.9). Catalysed by glucose-6-phosphate isomerase: N7525_004388.
- 1,4-beta-D-Xylan => D-Xylose. D-Xylose + 1,4-beta-D-Xylan <=> 1,4-beta-D-Xylan + H2O (R01433, EC 3.2.1.37). Catalysed by xylan 1,4-beta-xylosidase: N7525_006213.
- Arabinan => L-Arabinose. Arabinan + H2O <=> Arabinan + L-Arabinose (R01762, EC 3.2.1.55). Catalysed by alpha-L-arabinofuranosidase: N7525_002400, N7525_003459, N7525_011236; non-reducing end alpha-L-arabinofuranosidase: N7525_004399.
- D-Fructose => D-Fructose 6-phosphate. ATP + D-Fructose <=> ADP + D-Fructose 6-phosphate (R00760, EC 2.7.1.1). Catalysed by hexokinase: N7525_004038, N7525_005393, N7525_006968, N7525_009681, N7525_009851.

This pathway is Amino sugar and nucleotide sugar metabolism - Penicillium rubens.
KEGG pathway pcs00520
Class: Metabolism > Glycan biosynthesis and metabolism

## Modules complete in this genome
- UDP-Glc biosynthesis, Glc => UDP-Glc (M00549)
- UDP-Gal biosynthesis, Gal => UDP-Gal (M00554)
- UDP-GlcNAc biosynthesis, eukaryotes, Fru-6P => UDP-GlcNAc (M00892)
- UDP-Galf biosynthesis, UDP-Glc => UDP-Galf (M01004)
- GDP-Man biosynthesis, Man => GDP-Man (M01015)
- GDP-Man biosynthesis, Fru-6P => GDP-Man (M01000)
